# beta-Lactam resistance - Hyphococcus flavus
KEGG pathway hfl01501
Organism: Hyphococcus flavus (Prokaryotes > Bacteria > Alphaproteobacteria > Hyphococcus)
Derived from the reference map by orthology, which does not show that the pathway is active here.
Class: Human Diseases > Drug resistance: antimicrobial

The beta-lactam antibiotics are the most widely used group of antibiotics, which exert their effect by interfering with the structural crosslinking of peptidoglycans in bacterial cell walls. Over the past decades, a rapid increase in the number of beta-lactam-resistant clinical isolates is observed. Bacterial resistance to beta-lactam antibiotics can be achieved by any of the following strategies: producing inactivating enzymes called beta-lactamases, altering the beta-lactam targets of penicillin-binding proteins (PBPs), reducing transport of beta-lactams into the periplasmic space via changes in porins, and using the mechanisms for exclusion of beta-lactams by way of efflux pumps. Resistance may result from intrinsic properties of organisms, through gene mutations, and through plasmid- and transposon-specified genes.

Interactions and regulation (reference wiring, genes placed by orthology)
  Key: -> activation, -| inhibition, => induced expression, =| repressed expression, --- binding, -+- dissociation, ..> indirect effect, -/- lost interaction, ... state change.
  PUV54_11765 [nagZ] -| PUV54_13375 [blaI]/PUV54_02105 [blaI] (indirect effect)
  PUV54_06480 [ampC] -| beta-Lactam antibiotics
  beta-Lactam antibiotics -| PUV54_03185 [mrcA]/PUV54_04330 [mrcA]/PUV54_12995 [mrcA]; mrdA; PUV54_10505 [ftsI]; the complex of PUV54_02120 [acrA] + PUV54_01665 [tolC]/PUV54_11400 [tolC]/PUV54_09440 [oprM]
  beta-Lactam antibiotics -> PUV54_06010 [ampG] (indirect effect)
  beta-Lactam antibiotics -> PUV54_13370 [blaR1]/PUV54_02110 [blaR1]
  PUV54_13370 [blaR1]/PUV54_02110 [blaR1] -| PUV54_13375 [blaI]/PUV54_02105 [blaI]
  PUV54_06010 [ampG] -> PUV54_11765 [nagZ] (indirect effect)
  bla -| beta-Lactam antibiotics

Genes
  PUV54_06010: AmpG family muropeptide MFS transporter [K08218]
  PUV54_11765: glycoside hydrolase family 3 N-terminal domain-containing protein [K01207; EC 3.2.1.52]
  PUV54_06480: serine hydrolase [K01467; EC 3.5.2.6]
  PUV54_13370: M56 family metallopeptidase [K02172]
  PUV54_02110: peptidoglycan DD-metalloendopeptidase family protein [K02172]
  PUV54_13375: BlaI/MecI/CopY family transcriptional regulator [K02171]
  PUV54_02105: BlaI/MecI/CopY family transcriptional regulator [K02171]
  PUV54_02120: efflux RND transporter periplasmic adaptor subunit [K03585]
  PUV54_09440: efflux transporter outer membrane subunit [K18139]
  PUV54_01665: TolC family outer membrane protein [K12340]
  PUV54_11400: TolC family outer membrane protein [K12340]
  PUV54_03185: penicillin-binding protein 1A [K05366; EC 2.4.99.28, 3.4.16.4]
  PUV54_04330: PBP1A family penicillin-binding protein [K05366; EC 2.4.99.28, 3.4.16.4]
  PUV54_12995: penicillin-binding protein 1A [K05366; EC 2.4.99.28, 3.4.16.4]
  mrdA (PUV54_02460): penicillin-binding protein 2 [K05515; EC 3.4.16.4]
  PUV54_10505: penicillin-binding protein 2 [K03587; EC 3.4.16.4]
  bla (PUV54_05370): subclass B1 metallo-beta-lactamase [K17837; EC 3.5.2.6]
